# D-Amino acid metabolism - Dermacentor silvarum
KEGG pathway dsv00470
Organism: Dermacentor silvarum (Eukaryotes > Animals > other Arthropods > Chelicerates)
Derived from the reference map by orthology, which does not show that the pathway is active here.
Class: Metabolism > Metabolism of other amino acids

Reactions
* cis-4-Hydroxy-D-proline => 1-Pyrroline-4-hydroxy-2-carboxylate. cis-4-Hydroxy-D-proline + Oxygen <=> 1-Pyrroline-4-hydroxy-2-carboxylate + Hydrogen peroxide (R04221, EC 1.4.3.3). Catalysed by D-amino-acid oxidase: 119466345.
* D-Ornithine => 5-Amino-2-oxopentanoic acid. D-Ornithine + H2O + Oxygen <=> 5-Amino-2-oxopentanoic acid + Ammonia + Hydrogen peroxide (R02457, EC 1.4.3.3). Catalysed by D-amino-acid oxidase: 119466345.
* D-Arginine => 5-Guanidino-2-oxopentanoate. D-Arginine + H2O + Oxygen <=> 5-Guanidino-2-oxopentanoate + Ammonia + Hydrogen peroxide (R02923, EC 1.4.3.3). Catalysed by D-amino-acid oxidase: 119466345.
* D-Aspartate => Oxaloacetate. D-Aspartate + H2O + Oxygen <=> Oxaloacetate + Ammonia + Hydrogen peroxide (R00359, EC 1.4.3.1). Catalysed by D-aspartate oxidase: 119435737.
* D-Glutamine => D-Glutamate. D-Glutamine + H2O <=> D-Glutamate + Ammonia (R01579, EC 3.5.1.2). Catalysed by glutaminase: 119460869.
* D-Proline => 1-Pyrroline-2-carboxylate. D-Proline + Oxygen <=> 1-Pyrroline-2-carboxylate + Hydrogen peroxide (R02894, EC 1.4.3.3). Catalysed by D-amino-acid oxidase: 119466345.
